A KEGG organism pathway
Organism: Rissa tridactyla (black-legged kittiwake) (Eukaryotes > Animals > Birds > other Neoaves)
Derived from the reference map by orthology, which does not show that the pathway is active here.

## Interactions and regulation (reference wiring, genes placed by orthology)
- SLC8A1/SLC8A3 is linked to Sodium cation and Calcium cation (relation type not given).
- Calcium cation is linked to PLCD1/PLCD4/PLCD3 and MCU (relation type not given).
- PLCD1/PLCD4/PLCD3 is linked to ITPR1/ITPR2/ITPR3 via D-myo-Inositol 1,4,5-trisphosphate.
- PLCD1/PLCD4/PLCD3 is linked to PRKCA/PRKCB/128903859 [PRKCG] via Diacylglycerol.
- ITPR1/ITPR2/ITPR3 is linked to Calcium cation (relation type not given).
- PRKCA/PRKCB/128903859 [PRKCG] is linked to Calcium cation (relation type not given).
- CHRM3 group (CHRM3, CHRM5, ADRB1, ADRB2, ADRB3, DRD1, HRH2, HTR4, HTR5A, HTR6, HTR7, ADORA2A, ADORA2B, 128910399 [HRH2], 128912880 [HTR5], 128910074 [HTR7], 128919610 [DRD5]) activates GNAS/GNAL.
- GNAS/GNAL activates ADCY1 group (ADCY1, ADCY2, ADCY3, ADCY7, ADCY8, ADCY9).
- ADCY1 group is linked to PRKACB via 3',5'-Cyclic AMP.
- PRKACB inhibits PLN by phosphorylation.
- PLN inhibits ATP2A3/ATP2A2.
- ATP2A3/ATP2A2 is linked to Calcium cation (relation type not given).
- ATP2B4 group (ATP2B4, ATP2B1, ATP2B2, 128903633 [ATP2B]) is linked to Calcium cation (relation type not given).
- STIM1/STIM2 activates ORAI1/ORAI2.
- ORAI1/ORAI2 is linked to Calcium cation (relation type not given).
- SLN inhibits ATP2A3/ATP2A2.
- The complex of VDAC1/VDAC2/VDAC3 + PPIF + SLC25A4/SLC25A6/SLC25A5 is linked to Calcium cation (relation type not given).
- TNNC1/TNNC2 is linked to Calcium cation (relation type not given).
- CACNA1C/CACNA1D/CACNA1S is linked to Calcium cation (relation type not given).
- CACNA1C/CACNA1D/CACNA1S activates RYR2/RYR3.
- RYR2/RYR3 is linked to Calcium cation (relation type not given).
- CACNA1A/CACNA1B/CACNA1E is linked to Calcium cation (relation type not given).
- CACNA1G/CACNA1H/CACNA1I is linked to Calcium cation (relation type not given).
- CHRNA7 group (CHRNA7, GRIN1, GRIN2A, GRIN2B, GRIN2C, GRIN3A, GRIN3B, P2RX1, P2RX3, P2RX4, P2RX5, P2RX6, P2RX7, 128902607 [CHRNA7], 128903852 [GRIN2D]) is linked to Calcium cation (relation type not given).
- PHKG1 group (PHKG1, PHKA2, PHKB, PHKA1) binds CALM3 group (CALM3, CALM2, CALM1, CALML4, 128904890 [CALM]).
- CALM3 group activates MYLK4 group (MYLK4, MYLK3, MYLK, MYLK2, 128919289 [MYLK]), PDE1B/PDE1C/PDE1A and ADCY1/ADCY3/ADCY8.
- CALM3 group is linked to Calcium cation (relation type not given).
- CALM3 group binds NOS1/NOS2.
- PPP3CA group (PPP3CA, PPP3CB, PPP3CC, PPP3R1) binds CALM3 group.
- PPP3CA group activates NFATC1/NFATC2/NFATC3 and TFEB by dephosphorylation.
- CAMK1G group (CAMK1G, CAMK1D, CAMK1, CAMK2D, CAMK2G, CAMK2A, CAMK2B, CAMK4, 128900684 [CAMK4]) binds CALM3 group.
- EGF group (EGF, PDGFA, PDGFB, PDGFD, PDGFC, FGF1, FGF2, FGF17, FGF22, FGF10, FGF9, FGF6, FGF3, FGF4, FGF20, FGF5, FGF8, FGF16, FGF7, FGF18, FGF19, FGF23, VEGFA, VEGFD, VEGFC, NGF, HGF, MST1, GDNF, 128902047 [FGF], 128901993 [GDNF]) activates EGFR group (EGFR, ERBB2, ERBB3, ERBB4, PDGFRA, PDGFRB, FGFR1, FGFR2, FGFR3, FGFR4, FLT1, FLT4, KDR, NTRK1, NTRK2, NTRK3, MET, MST1R, RET, 128914501 [FLT1], 128901988 [NTRK2]).
- EGFR group activates PLCG1/PLCG2/128904950 [PLCG1].
- PLCG1/PLCG2/128904950 [PLCG1] is linked to ITPR1/ITPR2/ITPR3 via D-myo-Inositol 1,4,5-trisphosphate.
- PLCG1/PLCG2/128904950 [PLCG1] is linked to PRKCA/PRKCB/128903859 [PRKCG] via Diacylglycerol.
- F2R group (F2R, BDKRB1, BDKRB2, CHRM2, CHRM3, ADRA1A, ADRA1B, ADRA1D, HRH1, HTR2A, HTR2B, HTR2C, AGTR1, GRPR, CCKAR, CCKBR, CXCR4, EDNRA, EDNRB, NTSR1, TACR1, TACR2, TACR3, AVPR1A, AVPR1B, OXTR, PTGER3, PTGFR, TBXA2R, PTAFR, TRHR, CYSLTR1, CYSLTR2, GRM1, GRM5, 128914865 [EDNRB], 128907205 [LHCGR], 128916555 [TRHR]) activates GNA11 group (GNA11, 128901959 [GNAQ], 128902254 [GNAQ], 128902783 [GNA14]).
- GNA11 group activates PLCB4/PLCB1/PLCB2.
- PLCB4/PLCB1/PLCB2 is linked to ITPR1/ITPR2/ITPR3 via D-myo-Inositol 1,4,5-trisphosphate.
- PLCB4/PLCB1/PLCB2 is linked to PRKCA/PRKCB/128903859 [PRKCG] via Diacylglycerol.
- 128919478 [TRAV] activates PLCG1/PLCG2/128904950 [PLCG1].
- PLCE1 is linked to ITPR1/ITPR2/ITPR3 via D-myo-Inositol 1,4,5-trisphosphate.
- PLCE1 is linked to PRKCA/PRKCB/128903859 [PRKCG] via Diacylglycerol.
- PLCE1 is linked to 3',5'-Cyclic AMP (relation type not given).
- PLCZ1 is linked to ITPR1/ITPR2/ITPR3 via D-myo-Inositol 1,4,5-trisphosphate.
- PLCZ1 is linked to PRKCA/PRKCB/128903859 [PRKCG] via Diacylglycerol.
- CASQ2 binds the complex of TRDN + ASPH + RYR2/RYR3.
- PTK2B is linked to Calcium cation (relation type not given).
- 128910395 [CD38] is linked to RYR2/RYR3 via Cyclic ADP-ribose.
- 128910395 [CD38] is linked to ATP and NADH (relation type not given).
- 128910395 [CD38] is linked to TPCN1/TPCN2 via Nicotinic acid adenine dinucleotide phosphate.
- TPCN1/TPCN2 is linked to Calcium cation (relation type not given).
- SPHK1 is linked to Sphingosine 1-phosphate (relation type not given).
- 1-Phosphatidyl-1D-myo-inositol 3,5-bisphosphate is linked to TPCN1/TPCN2 and MCOLN1/MCOLN2/MCOLN3 (relation type not given).
- MCOLN1/MCOLN2/MCOLN3 is linked to Calcium cation (relation type not given).
- ITPKB/ITPKA is linked to Calcium cation (relation type not given).

## Genes
- ASPH (128905137): aspartyl/asparaginyl beta-hydroxylase isoform X1 [K00476; EC 1.14.11.16]
- PHKG1 (128912956): phosphorylase b kinase gamma catalytic chain, skeletal muscle/heart isoform [K00871; EC 2.7.11.19]
- MYLK4 (128905738): myosin light chain kinase family member 4 isoform X1 [K00907; EC 2.7.11.18]
- MYLK3 (128908823): myosin light chain kinase 3 isoform X1 [K00907; EC 2.7.11.18]
- MYLK (128913158): myosin light chain kinase, smooth muscle isoform X1 [K00907; EC 2.7.11.18]
- MYLK2 (128916803): myosin light chain kinase 2, skeletal/cardiac muscle [K00907; EC 2.7.11.18]
- 128919289: myosin light chain kinase, smooth muscle-like isoform X1 [K00907; EC 2.7.11.18]
- ITPKB (128906998): inositol-trisphosphate 3-kinase B [K00911; EC 2.7.1.127]
- ITPKA (128909443): inositol-trisphosphate 3-kinase A isoform X1 [K00911; EC 2.7.1.127]
- 128904950: 1-phosphatidylinositol 4,5-bisphosphate phosphodiesterase gamma-1-like [K01116; EC 3.1.4.11]
- PLCG1 (128916476): 1-phosphatidylinositol 4,5-bisphosphate phosphodiesterase gamma-1 isoform X1 [K01116; EC 3.1.4.11]
- 128910395: ADP-ribosyl cyclase/cyclic ADP-ribose hydrolase 1-like [K01242; EC 3.2.2.6, 2.4.99.20]
- CALM3 (128901738): calmodulin-3 isoform X1 [K02183]
- 128904890: calmodulin, striated muscle [K02183]
- CALM2 (128907192): calmodulin-2 [K02183]
- CALM1 (128909523): calmodulin-1 [K02183]
- CALML4 (128914539): calmodulin-like protein 4 isoform X1 [K02183]
- NGF (128900229): nerve growth factor, beta [K02582]
- PRKCA (128917842): protein kinase C alpha type isoform X1 [K02677; EC 2.7.11.13]
- NTRK1 (128900916): LOW QUALITY PROTEIN: high affinity nerve growth factor receptor [K03176; EC 2.7.10.1]
- F2R (128902934): coagulation factor II (thrombin) receptor [K03914]
- BDKRB1 (128909313): bradykinin receptor B1 [K03915]
- BDKRB2 (128909314): bradykinin receptor B2 [K03916]
- CHRM2 (128918811): muscarinic acetylcholine receptor M2 [K04130]
- CHRM3 (128907283): muscarinic acetylcholine receptor M3 [K04131]
- CHRM5 (128909003): muscarinic acetylcholine receptor M5 [K04133]
- ADRA1A (128900127): adrenergic receptor alpha-1A [K04135]
- ADRA1B (128916252): adrenergic receptor alpha-1B [K04136]
- ADRA1D (128909968): adrenergic receptor alpha-1D [K04137]
- ADRB1 (128910843): adrenergic receptor beta-1 [K04141]
- ADRB2 (128916176): adrenergic receptor beta-2 [K04142]
- ADRB3 (128919640): adrenergic receptor beta-3 [K04143]
- DRD1 (128916062): dopamine receptor D1 [K04144]
- HRH1 (128915871): histamine receptor H1 [K04149]
- 128910399: histamine receptor H2 [K04150]
- HRH2 (128916373): histamine receptor H2 [K04150]
- HTR2A (128904067): 5-hydroxytryptamine receptor 2 [K04157]
- HTR2B (128910875): 5-hydroxytryptamine receptor 2 [K04157]
- HTR2C (128915248): 5-hydroxytryptamine receptor 2 [K04157]
- HTR4 (128916005): 5-hydroxytryptamine receptor 4 [K04160]
- HTR5A (128905934): 5-hydroxytryptamine receptor 5 [K04161]
- 128912880: 5-hydroxytryptamine receptor 5 [K04161]
- HTR6 (128918296): 5-hydroxytryptamine receptor 6 [K04162]
- 128910074: 5-hydroxytryptamine receptor 7 [K04163]
- HTR7 (128911300): 5-hydroxytryptamine receptor 7 [K04163]
- AGTR1 (128911210): angiotensin II receptor type 1 [K04166]
- GRPR (128900370): gastrin-releasing peptide receptor [K04169]
- CXCR4 (128912245): C-X-C chemokine receptor type 4 [K04189]
- CCKAR (128910298): cholecystokinin A receptor [K04194]
- CCKBR (128903838): cholecystokinin B receptor [K04195]
- EDNRA (128910344): endothelin receptor type A [K04197]
- EDNRB (128902725): endothelin receptor type B [K04198]
- 128914865: endothelin receptor type B-like [K04198]
- NTSR1 (128916542): neurotensin receptor 1 [K04211]
- TACR1 (128900129): tachykinin receptor 1 [K04222]
- TACR2 (128910811): tachykinin receptor 2 [K04223]
- TACR3 (128910214): tachykinin receptor 3 [K04224]
- AVPR1A (128915026): arginine vasopressin receptor 1A [K04226]
- AVPR1B (128900335): arginine vasopressin receptor 1B [K04227]
- OXTR (128915693): oxytocin receptor [K04229]
- 128907205: lutropin-choriogonadotropic hormone receptor [K04248]
- PTGER3 (128913872): prostaglandin E receptor 3 [K04260]
- PTGFR (128913835): prostaglandin F receptor [K04262]
- TBXA2R (128900644): thromboxane A2 receptor [K04264]
- ADORA2A (128917119): adenosine receptor A2a [K04266]
- ADORA2B (128912801): adenosine receptor A2b [K04267]
- PTAFR (128918968): platelet-activating factor receptor [K04279]
- TRHR (128905939): thyrotropin-releasing hormone receptor [K04282]
- 128916555: thyrotropin-releasing hormone receptor [K04282]
- CYSLTR1 (128915281): cysteinyl leukotriene receptor 1 [K04322]
- CYSLTR2 (128904460): cysteinyl leukotriene receptor 2 [K04323]
- CACNA1A (128901420): LOW QUALITY PROTEIN: voltage-dependent P/Q-type calcium channel subunit alpha-1A [K04344]
- PRKACB (128913296): cAMP-dependent protein kinase catalytic subunit beta isoform X1 [K04345; EC 2.7.11.11]
- PPP3CA (128909829): protein phosphatase 3 catalytic subunit alpha isoform X1 [K04348; EC 3.1.3.16]
- PPP3CB (128910952): serine\/threonine-protein phosphatase 2B catalytic subunit beta isoform isoform X1 [K04348; EC 3.1.3.16]
- PPP3CC (128919672): serine\/threonine-protein phosphatase 2B catalytic subunit gamma isoform isoform X1 [K04348; EC 3.1.3.16]
- EGF (128910553): epidermal growth factor [K04357]
- FGF17 (128900155): fibroblast growth factor [K04358]
- FGF22 (128900806): fibroblast growth factor [K04358]
- 128902047: fibroblast growth factor [K04358]
- FGF10 (128902912): fibroblast growth factor [K04358]
- FGF9 (128904434): fibroblast growth factor [K04358]
- FGF6 (128904525): fibroblast growth factor [K04358]
- FGF3 (128909119): fibroblast growth factor [K04358]
- FGF4 (128909173): fibroblast growth factor [K04358]
- FGF20 (128910177): fibroblast growth factor [K04358]
- FGF5 (128910727): fibroblast growth factor [K04358]
- FGF8 (128910829): fibroblast growth factor [K04358]
- FGF16 (128914681): fibroblast growth factor [K04358]
- FGF7 (128914847): fibroblast growth factor [K04358]
- FGF18 (128916124): fibroblast growth factor [K04358]
- PDGFA (128913970): platelet-derived growth factor subunit A [K04359]
- 128901988: BDNF/NT-3 growth factors receptor-like isoform X1 [K04360; EC 2.7.10.1]
- NTRK2 (128902295): BDNF/NT-3 growth factors receptor isoform X1 [K04360; EC 2.7.10.1]
- EGFR (128904866): epidermal growth factor receptor isoform X1 [K04361; EC 2.7.10.1]
- FGFR1 (128900067): fibroblast growth factor receptor 1 isoform X1 [K04362; EC 2.7.10.1]
- PDGFRA (128910230): platelet-derived growth factor receptor alpha [K04363; EC 2.7.10.1]
- NFATC1 (128905495): nuclear factor of activated T-cells, cytoplasmic 1 [K04446]
- CAMK2D (128910153): calcium/calmodulin-dependent protein kinase type II subunit delta isoform X1 [K04515; EC 2.7.11.17]
- CAMK2G (128911707): calcium/calmodulin-dependent protein kinase type II subunit gamma isoform X1 [K04515; EC 2.7.11.17]
- CAMK2A (128916191): calcium/calmodulin-dependent protein kinase type II subunit alpha isoform X1 [K04515; EC 2.7.11.17]
- CAMK2B (128919596): LOW QUALITY PROTEIN: calcium/calmodulin-dependent protein kinase type II subunit beta [K04515; EC 2.7.11.17]
- GRM1 (128907048): metabotropic glutamate receptor 1 isoform X1 [K04603]
- GRM5 (128904186): metabotropic glutamate receptor 5 [K04604]
- GNAS (128916395): guanine nucleotide-binding protein G(s) subunit alpha isoform X1 [K04632]
- GNAL (128905560): guanine nucleotide-binding protein G(olf) subunit alpha [K04633]
- 128901959: guanine nucleotide-binding protein G(q) subunit alpha [K04634]
- 128902254: guanine nucleotide-binding protein G(q) subunit alpha-like isoform X1 [K04634]
- GNA11 (128900713): guanine nucleotide-binding protein subunit alpha-11 isoform X1 [K04635]
- 128902783: guanine nucleotide-binding protein subunit alpha-14 [K04636]
- SPHK1 (128917970): sphingosine kinase 1 [K04718; EC 2.7.1.91]
- 128902607: neuronal acetylcholine receptor subunit alpha-7-like [K04809]
- CHRNA7 (128915261): CHRNA7-FAM7A fusion protein isoform X1 [K04809]
- CACNA1B (128917409): voltage-dependent N-type calcium channel subunit alpha-1B [K04849]
- CACNA1C (128909658): voltage-dependent L-type calcium channel subunit alpha-1C isoform X1 [K04850]
- CACNA1D (128915456): voltage-dependent L-type calcium channel subunit alpha-1D [K04851]
- CACNA1E (128913729): voltage-dependent R-type calcium channel subunit alpha-1E [K04852]
- CACNA1G (128918030): voltage-dependent T-type calcium channel subunit alpha-1G isoform X1 [K04854]
- CACNA1H (128913784): voltage-dependent T-type calcium channel subunit alpha-1H isoform X1 [K04855]
- CACNA1I (128911299): voltage-dependent T-type calcium channel subunit alpha-1I [K04856]
- CACNA1S (128900329): voltage-dependent L-type calcium channel subunit alpha-1S isoform X1 [K04857]
- ITPR1 (128915541): inositol 1,4,5-trisphosphate receptor type 1 isoform X1 [K04958]
- ITPR2 (128904284): inositol 1,4,5-trisphosphate receptor type 2 [K04959]
- ITPR3 (128900196): inositol 1,4,5-trisphosphate receptor type 3 [K04960]
- RYR2 (128906505): ryanodine receptor 2 isoform X1 [K04962]
- RYR3 (128908247): ryanodine receptor 3 isoform X1 [K04963]
- MCOLN1 (128901482): mucolipin-1 isoform X1 [K04992]
- MCOLN2 (128913896): mucolipin-2 isoform X1 [K04993]
- MCOLN3 (128913810): mucolipin-3 isoform X1 [K04994]
- ERBB2 (128919329): receptor tyrosine-protein kinase erbB-2 [K05083; EC 2.7.10.1]
- ERBB3 (128903188): LOW QUALITY PROTEIN: receptor tyrosine-protein kinase erbB-3 [K05084; EC 2.7.10.1]
- ERBB4 (128912325): receptor tyrosine-protein kinase erbB-4 isoform X1 [K05085; EC 2.7.10.1]
- PDGFRB (128916197): platelet-derived growth factor receptor beta [K05089; EC 2.7.10.1]
- FGFR2 (128911403): fibroblast growth factor receptor 2 isoform X1 [K05093; EC 2.7.10.1]
- FGFR3 (128910311): fibroblast growth factor receptor 3 isoform X1 [K05094; EC 2.7.10.1]
- FGFR4 (128916321): fibroblast growth factor receptor 4 isoform X1 [K05095; EC 2.7.10.1]
- 128914501: vascular endothelial growth factor receptor kdr-like isoform X1 [K05096; EC 2.7.10.1]
- FLT1 (128916938): vascular endothelial growth factor receptor 1 isoform X1 [K05096; EC 2.7.10.1]
- FLT4 (128916173): vascular endothelial growth factor receptor 3 isoform X1 [K05097; EC 2.7.10.1]
- KDR (128910345): vascular endothelial growth factor receptor 2 isoform X1 [K05098; EC 2.7.10.1]
- MET (128911820): hepatocyte growth factor receptor [K05099; EC 2.7.10.1]
- MST1R (128915891): macrophage-stimulating protein receptor isoform X1 [K05100; EC 2.7.10.1]
- NTRK3 (128915077): NT-3 growth factor receptor isoform X1 [K05101; EC 2.7.10.1]
- RET (128911453): proto-oncogene tyrosine-protein kinase receptor Ret [K05126; EC 2.7.10.1]
- GRIN1 (128917465): glutamate receptor ionotropic, NMDA 1 isoform X1 [K05208]
- GRIN2A (128914123): glutamate receptor ionotropic, NMDA 2A [K05209]
- GRIN2B (128904175): glutamate receptor ionotropic, NMDA 2B [K05210]
- GRIN2C (128917906): glutamate receptor ionotropic, NMDA 2C [K05211]
- 128903852: LOW QUALITY PROTEIN: glutamate receptor ionotropic, NMDA 2D-like [K05212]
- GRIN3A (128903055): glutamate receptor ionotropic, NMDA 3A [K05213]
- GRIN3B (128900685): glutamate receptor ionotropic, NMDA 3B [K05214]
- P2RX1 (128913084): P2X purinoceptor 1 [K05215]
- P2RX3 (128909559): LOW QUALITY PROTEIN: P2X purinoceptor 3 [K05217]
- P2RX4 (128916917): P2X purinoceptor 4 [K05218]
- P2RX5 (128912796): P2X purinoceptor 5 isoform X1 [K05219]
- P2RX7 (128916914): P2X purinoceptor 7 isoform X1 [K05220]
- P2RX6 (128917233): P2X purinoceptor 6 [K05221]
- VEGFA (128907271): vascular endothelial growth factor A [K05448]
- VEGFD (128904279): vascular endothelial growth factor C/D [K05449]
- VEGFC (128909932): vascular endothelial growth factor C/D [K05449]
- PDGFD (128901348): platelet derived growth factor C/D [K05450]
- PDGFC (128910506): platelet derived growth factor C/D [K05450]
- 128901993: glial cell derived neurotrophic factor [K05452]
- GDNF (128902891): glial cell derived neurotrophic factor [K05452]
- HGF (128904147): hepatocyte growth factor [K05460]
- 128919610: D(1) dopamine receptor-like [K05840]
- SLC8A1 (128906964): sodium/calcium exchanger 1 isoform X1 [K05849]
- SLC8A3 (128909220): sodium/calcium exchanger 3 isoform X1 [K05849]
- ATP2B4 (128900276): plasma membrane calcium-transporting ATPase 4 isoform X1 [K05850; EC 7.2.2.10]
- 128903633: LOW QUALITY PROTEIN: plasma membrane calcium-transporting ATPase 3-like [K05850; EC 7.2.2.10]
- ATP2B1 (128910911): plasma membrane calcium-transporting ATPase 1 isoform X1 [K05850; EC 7.2.2.10]
- ATP2B2 (128915655): plasma membrane calcium-transporting ATPase 2 isoform X1 [K05850; EC 7.2.2.10]
- PLN (128906676): phospholamban [K05852]
- ATP2A3 (128912643): sarcoplasmic/endoplasmic reticulum calcium ATPase 3 isoform X1 [K05853; EC 7.2.2.10]
- ATP2A2 (128916918): sarcoplasmic/endoplasmic reticulum calcium ATPase 2 isoform X1 [K05853; EC 7.2.2.10]
- PLCD1 (128905789): 1-phosphatidylinositol 4,5-bisphosphate phosphodiesterase delta-1 isoform X1 [K05857; EC 3.1.4.11]
- PLCD4 (128913149): 1-phosphatidylinositol 4,5-bisphosphate phosphodiesterase delta-4 [K05857; EC 3.1.4.11]
- PLCD3 (128919156): LOW QUALITY PROTEIN: 1-phosphatidylinositol 4,5-bisphosphate phosphodiesterase delta-3 [K05857; EC 3.1.4.11]
- PLCB4 (128906836): 1-phosphatidylinositol 4,5-bisphosphate phosphodiesterase beta-4 [K05858; EC 3.1.4.11]
- PLCB1 (128907839): 1-phosphatidylinositol 4,5-bisphosphate phosphodiesterase beta-1 isoform X1 [K05858; EC 3.1.4.11]
- PLCB2 (128908469): 1-phosphatidylinositol 4,5-bisphosphate phosphodiesterase beta-2 isoform X1 [K05858; EC 3.1.4.11]
- PLCG2 (128908577): 1-phosphatidylinositol 4,5-bisphosphate phosphodiesterase gamma-2 [K05859; EC 3.1.4.11]
- PLCE1 (128910825): 1-phosphatidylinositol 4,5-bisphosphate phosphodiesterase epsilon-1 isoform X1 [K05860; EC 3.1.4.11]
- PLCZ1 (128919652): 1-phosphatidylinositol 4,5-bisphosphate phosphodiesterase zeta-1 [K05861; EC 3.1.4.11]
- VDAC1 (128916292): voltage-dependent anion-selective channel protein 1 [K05862]
- SLC25A4 (128910261): solute carrier family 25 (mitochondrial adenine nucleotide translocator), member 4/5/6/31 [K05863]
- SLC25A6 (128912606): solute carrier family 25 (mitochondrial adenine nucleotide translocator), member 4/5/6/31 [K05863]
- SLC25A5 (128915145): solute carrier family 25 (mitochondrial adenine nucleotide translocator), member 4/5/6/31 [K05863]
- TNNC1 (128915856): troponin C, slow skeletal and cardiac muscles [K05865]
- 128900684: calcium/calmodulin-dependent protein kinase type IV-like [K05869; EC 2.7.11.17]
- CAMK4 (128902617): calcium/calmodulin-dependent protein kinase type IV isoform X1 [K05869; EC 2.7.11.17]
- PTK2B (128907579): protein-tyrosine kinase 2-beta isoform X1 [K05871; EC 2.7.10.2]
- PPP3R1 (128907996): calcineurin subunit B type 1 isoform X1 [K06268]
- PHKA2 (128902699): phosphorylase kinase alpha/beta subunit [K07190]
- PHKB (128908587): phosphorylase kinase alpha/beta subunit [K07190]
- PHKA1 (128914448): phosphorylase kinase alpha/beta subunit [K07190]
- ADCY1 (128905714): adenylate cyclase type 1 isoform X1 [K08041; EC 4.6.1.1]
- ADCY2 (128905654): adenylate cyclase type 2 isoform X1 [K08042; EC 4.6.1.1]
- ADCY3 (128907497): adenylate cyclase type 3 isoform X1 [K08043; EC 4.6.1.1]
- ADCY7 (128908370): adenylate cyclase type 7 [K08047; EC 4.6.1.1]
- ADCY8 (128906210): adenylate cyclase type 8 isoform X1 [K08048; EC 4.6.1.1]
- ADCY9 (128913706): adenylate cyclase type 9 isoform X1 [K08049; EC 4.6.1.1]
- CAMK1G (128900430): calcium/calmodulin-dependent protein kinase type 1G [K08794; EC 2.7.11.17]
- CAMK1D (128908139): calcium/calmodulin-dependent protein kinase type 1D isoform X1 [K08794; EC 2.7.11.17]
- CAMK1 (128915813): calcium/calmodulin-dependent protein kinase type 1 isoform X1 [K08794; EC 2.7.11.17]
- PPIF (128911187): peptidyl-prolyl cis-trans isomerase F, mitochondrial [K09565; EC 5.2.1.8]
- 128919478: T cell receptor alpha chain V region [K10784]
- TNNC2 (128916669): troponin C, skeletal muscle [K12042]
- NOS1 (128917230): nitric oxide synthase, brain isoform X1 [K13240; EC 1.14.13.39]
- NOS2 (128912569): nitric oxide synthase, inducible [K13241; EC 1.14.13.39]
- PDE1B (128901322): dual specificity calcium/calmodulin-dependent 3',5'-cyclic nucleotide phosphodiesterase 1B isoform X1 [K13755; EC 3.1.4.17]
- PDE1C (128904841): dual specificity calcium/calmodulin-dependent 3',5'-cyclic nucleotide phosphodiesterase 1C isoform X1 [K13755; EC 3.1.4.17]
- PDE1A (128912660): dual specificity calcium/calmodulin-dependent 3',5'-cyclic nucleotide phosphodiesterase 1A isoform X1 [K13755; EC 3.1.4.17]
- TPCN2 (128908423): two pore channel protein 2 isoform X1 [K14077]
- VDAC2 (128911293): voltage-dependent anion-selective channel protein 2 [K15040]
- VDAC3 (128919573): voltage-dependent anion-selective channel protein 3 isoform X1 [K15041]
- TFEB (128900415): transcription factor EB [K15590]
- ORAI1 (128916928): calcium release-activated calcium channel protein 1 [K16056]
- ORAI2 (128912281): protein orai-2 isoform X1 [K16057]
- STIM1 (128913170): stromal interaction molecule 1 [K16059]
- TPCN1 (128917074): two pore channel protein 1 isoform X1 [K16896]
- NFATC2 (128916466): nuclear factor of activated T-cells, cytoplasmic 2 [K17332]
- NFATC3 (128908330): nuclear factor of activated T-cells, cytoplasmic 3 [K17333]
- PDGFB (128902822): platelet-derived growth factor subunit B [K17386]
- STIM2 (128909963): stromal interaction molecule 2 [K18196]
- FGF1 (128916278): fibroblast growth factor 1 [K18496]
- FGF2 (128910384): fibroblast growth factor 2 [K18497]
- PRKCB (128913847): protein kinase C beta type isoform X1 [K19662; EC 2.7.11.13]
- 128903859: LOW QUALITY PROTEIN: protein kinase C gamma type-like [K19663; EC 2.7.11.13]
- MCU (128911243): calcium uniporter protein, mitochondrial [K20858]
- FGF23 (128900388): fibroblast growth factor 23 [K22428]
- FGF19 (128909331): fibroblast growth factor 19 [K22603]
- SLN (128907218): sarcolipin [K22642]
- MST1 (128915865): hepatocyte growth factor-like protein isoform X1 [K23441]
- CASQ2 (128903168): calsequestrin-2 [K23445]
- TRDN (128906849): triadin isoform X1 [K23449]

Name of this pathway: Calcium signaling pathway - Rissa tridactyla (black-legged kittiwake)
KEGG pathway rtd04020
Class: Environmental Information Processing > Signal transduction
